Protein homeostasis > autophagy > phagophore expansion > membrane shuttling > ATG9-2-18 membrane-recruiting complex
Asparagus officinalis, MapMan bin assignment (PLAZA 5.0)

Identifier: 19.3.3.5.1
Parent bin: Protein homeostasis > autophagy > phagophore expansion > membrane shuttling
Child terms with annotated genes: Protein homeostasis > autophagy > phagophore expansion > membrane shuttling > ATG9-2-18 membrane-recruiting complex > component ATG9 (1); Protein homeostasis > autophagy > phagophore expansion > membrane shuttling > ATG9-2-18 membrane-recruiting complex > component ATG2 (1); Protein homeostasis > autophagy > phagophore expansion > membrane shuttling > ATG9-2-18 membrane-recruiting complex > component ATG18 (11)

Protein homeostasis > autophagy > phagophore expansion > membrane shuttling > ATG9-2-18 membrane-recruiting complex > component ATG9 (1):
evm.TU.AsparagusV1_10.1490.V1.1

Protein homeostasis > autophagy > phagophore expansion > membrane shuttling > ATG9-2-18 membrane-recruiting complex > component ATG2 (1):
evm.TU.AsparagusV1_06.427.V1.1

Protein homeostasis > autophagy > phagophore expansion > membrane shuttling > ATG9-2-18 membrane-recruiting complex > component ATG18 (11):
evm.TU.AsparagusV1_01.2704.V1.1, evm.TU.AsparagusV1_03.1985.V1.1, evm.TU.AsparagusV1_03.3016.V1.1, evm.TU.AsparagusV1_03.937.V1.1, evm.TU.AsparagusV1_05.2582.V1.1, evm.TU.AsparagusV1_05.585.V1.1, evm.TU.AsparagusV1_05.923.V1.1, evm.TU.AsparagusV1_07.3899.V1.1, evm.TU.AsparagusV1_07.746.V1.1, evm.TU.AsparagusV1_07.929.V1.1, evm.TU.AsparagusV1_Unassigned.145.V1.1
